MapMan bin: Carbohydrate metabolism > nucleotide sugar biosynthesis > UDP-D-glucuronic acid biosynthesis > myo-inositol oxidation pathway (MIOP) > D-glucuronic acid kinase
Species: Zea mays
Database: MapMan bin assignment (MapMan store resource 537)
Identifier: 3.13.3.2.2
Parent bin: Carbohydrate metabolism > nucleotide sugar biosynthesis > UDP-D-glucuronic acid biosynthesis > myo-inositol oxidation pathway (MIOP)

Genes assigned to this bin (1):
- LOC100216586 (uncharacterized LOC100216586)
